UDP-alpha-D-xylose biosynthesis in Acuticoccus sediminis

Class: Nucleotide-sugar biosynthesis. Proteins placed by automatic annotation (unreviewed entries).

Other members. Genes: DLJ53_26835 (A0A8B2NJ66)
